Organism: Limosilactobacillus gastricus DSM 16045. Proteins placed by automatic annotation (unreviewed entries).

Sub-pathway: 5-phospho-alpha-D-ribose 1-diphosphate from D-ribose 5-phosphate (route I)
Step 1 of 1: ribose-phosphate diphosphokinase (EC 2.7.6.1). Genes: prs (FC60_GL001535, A0A0R1VBB1), prs (FC60_GL000039, A0A0R1VEK9)
  D-ribose 5-phosphate + ATP = 5-phospho-alpha-D-ribose 1-diphosphate + AMP + H(+) [RHEA:15609]

Not placed at a step:
Member: phosphopentomutase (EC 5.4.2.7). Genes: deoB (FC60_GL000419, A0A0R1V901)
  alpha-D-ribose 1-phosphate = D-ribose 5-phosphate [RHEA:18793]
  2-deoxy-alpha-D-ribose 1-phosphate = 2-deoxy-D-ribose 5-phosphate [RHEA:27658]

Pathway: 5-phospho-alpha-D-ribose 1-diphosphate biosynthesis (metabolic intermediate biosynthesis) in Limosilactobacillus gastricus DSM 16045.
